Succinyl-CoA degradation in Aphis craccivora

Class: Ketone metabolism. Proteins placed by automatic annotation (unreviewed entries).

Sub-pathway: acetoacetyl-CoA from succinyl-CoA
Step 1 of 1: 3-oxoacid CoA-transferase (EC 2.8.3.5). Genes: FWK35_00005159 (A0A6G0YTH7)
  a 3-oxo acid + succinyl-CoA = a 3-oxoacyl-CoA + succinate [RHEA:24564]
